Valine, leucine, and isoleucine metabolism in Lactobacillus ruminis ERR2221165
Subsystem of AGORA2 Lactobacillus ruminis ERR2221165, a genome-scale metabolic model of Lactobacillus ruminis ERR2221165, version 2.01. It holds 5 reactions and 1 gene.
Reactions are grouped by the subsystem they have in other AGORA2 strains.

1. Isoleucine Transaminase (ILETA), EC 2.6.1.42
   2-Oxoglutarate + L-isoleucine <=> 3-methyl-2-oxopentanoate + L-glutamate  (cytoplasm)
   Genes: ERR2221165.contigs.RAST.CDS.522

2. 2-oxoisovalerate dehydrogenase (acylating; 3-methyl-2-oxopentanoate) (OIVD3), EC 1.2.1.25
   3-methyl-2-oxopentanoate + Coenzyme A + Nicotinamide adenine dinucleotide => 2-methylbutanoyl-CoA(4-) + Carbon dioxide + Nicotinamide adenine dinucleotide - reduced  (cytoplasm)

3. Leucine Transaminase (LEUTA), EC 2.6.1.42, 2.6.1.6, 2.6.1.67
   2-Oxoglutarate + L-leucine <=> 4-methyl-2-oxopentanoate + L-glutamate  (cytoplasm)
   Genes: ERR2221165.contigs.RAST.CDS.522

4. 2-oxoisovalerate dehydrogenase (acylating; 4-methyl-2-oxopentaoate) (OIVD1r), EC 1.2.1.25
   4-methyl-2-oxopentanoate + Coenzyme A + Nicotinamide adenine dinucleotide <=> Carbon dioxide + Isovaleryl-CoA + Nicotinamide adenine dinucleotide - reduced  (cytoplasm)

5. Valine Transaminase (VALTA), EC 2.6.1.42, 2.6.1.6
   2-Oxoglutarate + L-valine <=> 3-methyl-2-oxobutanoate + L-glutamate  (cytoplasm)
   Genes: ERR2221165.contigs.RAST.CDS.522